GDP-alpha-D-mannose biosynthesis in Streptomyces roseirectus

Class: Nucleotide-sugar biosynthesis. Proteins placed by automatic annotation (unreviewed entries).

Other members. Genes: IAG44_24910 (A0A7H0IHS6)
